One subsystem of 2742142.6 (emmamglass/ProbioticsAndWomensHealth), a genome-scale metabolic model of Staphylococcus singaporensis: 12 reactions and 10 genes.
The model file names no subsystems; reactions are grouped by the subsystem or pathway that their identifiers have in BiGG, VMH, KEGG or MetaCyc, so a group may be only a fragment of its pathway.
The model names genes by KEGG entries, such as suh:SAMSHR1132_23650. These are probably homologs, not this organism's own genes.

reaction | equation | compartment | EC | gene rule | PMID
Hydroxymethylglutaryl-Coa Reductase | Mevalonic acid + 2 NAD + CoA <-> HMG-CoA + 2 NADH + 2 H+ | cytosol | 1.1.1.88 | suh:SAMSHR1132_23650 | -
Atp:(R)-5-Phosphomevalonate Phosphotransferase | 5-phosphomevalonate + ATP + H+ <-> ADP + 5-diphosphomevalonate | cytosol | 2.7.4.2 | suh:SAMSHR1132_05360 | -
Atp:(R)-5-Diphosphomevalonate Carboxy-Lyase (Adding Atp; Isopentenyl-Diphosphate-Forming) | 5-diphosphomevalonate + ATP -> Isopentenyldiphosphate + ADP + Phosphate + CO2 | cytosol | 4.1.1.33 | suj:SAA6159_00544 | -
Heppp Synthase | 4 Isopentenyldiphosphate + Farnesyldiphosphate -> all-trans-Heptaprenyl diphosphate + 4 PPi + 4 H+ | cytosol | 2.5.1.30 | suh:SAMSHR1132_13090 or sje:AAV35_14170 | -
(2E,6E)-farnesyl diphosphate synthase | Geranyldiphosphate + Isopentenyldiphosphate -> PPi + H+ + Farnesyldiphosphate | cytosol | 2.5.1.10 | suh:SAMSHR1132_13620 | -
Trans,Trans-Farnesyl-Diphosphate:Isopentenyl-Diphosphate Farnesyltranstransferase | Isopentenyldiphosphate + Farnesyldiphosphate -> PPi + H+ + Geranylgeranyl diphosphate | cytosol | 2.5.1.29 | suh:SAMSHR1132_13620 | -
(2E,6E)-farnesyl diphosphate synthetase | DMAPP + Isopentenyldiphosphate -> PPi + H+ + Geranyldiphosphate | cytosol | 2.5.1.1 | suh:SAMSHR1132_13620 | -
Di-Trans,Poly-Cis-Decaprenyl-Diphosphate:Isopentenyl-Diphosphate | trans,trans,cis-Geranylgeranyl diphosphate + 7 Isopentenyldiphosphate -> Bactoprenyl diphosphate + 7 PPi + 7 H+ | cytosol | 2.5.1.31 | suh:SAMSHR1132_11030 | -
Isopentenylpyrophosphate Isomerase | Isopentenyldiphosphate <-> DMAPP | cytosol | 5.3.3.2 | suh:SAMSHR1132_21700 | -
(E)-4-hydroxy-3-methylbut-2-en-1-yl diphosphate reductase | 1-Hydroxy-2-methyl-2-butenyl 4-diphosphate + NADH + H+ -> H2O + NAD + DMAPP | cytosol | 1.17.1.2 | sth:STH1670 | -
(E)-4-hydroxy-3-methylbut-2-en-1-yl diphosphate reductase | NADPH + H+ + 1-Hydroxy-2-methyl-2-butenyl 4-diphosphate -> H2O + NADP + Isopentenyldiphosphate | cytosol | 1.17.1.2 | sth:STH1670 | -
Cdp-Me Kinase | 4--cytidine5-diphospho-2-C-methyl-D-erythritol + ATP <-> 2-phospho-4--cytidine5-diphospho-2-C-methyl-D-erythritol + ADP + H+ | cytosol | 2.7.1.148 | suh:SAMSHR1132_04390 | -

Subsystem: Terpenoid backbone biosynthesis